EMBL GEMs Halobacillus halophilus DSM 2266 type strain DSM 2266: Galactose metabolism
Organism: Halobacillus halophilus DSM 2266 type strain DSM 2266
4 reactions and 3 genes.
The model file names no subsystems; reactions are grouped by the subsystem or pathway that their identifiers have in BiGG, VMH, KEGG or MetaCyc, so a group may be only a fragment of its pathway.

- H2O + Lactose-6-phosphate -> D-Glucose + D-Galactose 6-phosphate in the cytosol. 6-phospho-beta-galactosidase, encoded by WP_014644443.1.
- D-Galactose 6-phosphate <-> D-Tagatose 6-phosphate in the cytosol. Galactose-6-phosphate isomerase, no gene assigned.
- Alpha-D-Galactose 1-phosphate + H+ + UTP <-> Diphosphate + UDPgalactose in the cytosol. Galactose 1 phosphate uridylyltransferase (EC 2.7.7.64), encoded by WP_041601439.1.
- H2O + Raffinose -> D-Galactose + Sucrose in the cytosol. Raffinose galactohydrolase (EC 3.2.1.22), encoded by WP_014644759.1.